One subsystem of Paraburkholderia_fungorum_MAG_02__testmultiplegenomes_RAST_fbamodel_SEED_model (TheMEMOLab/SalmonMicrobialGenomeAtlas_SMGA), a genome-scale metabolic model of Paraburkholderia fungorum: 18 reactions and 22 genes.
The model file names no subsystems; reactions are grouped by the subsystem or pathway that their identifiers have in BiGG, VMH, KEGG or MetaCyc, so a group may be only a fragment of its pathway.

- H2O + Phosphoenolpyruvate + D-Arabinose5-phosphate => Phosphate + 3-Deoxy-D-manno-octulosonate8-phosphate in the cytosol_0. phosphoenolpyruvate D arabinose 5 phosphate C 1 carboxyvinyltransferase phosphate hydrolysing 2 carboxy 2 oxoethyl forming (EC 2.5.1.55, 4.1.2.16), encoded by Paraburkholderia_fungorum_MAG_02__testmultiplegenomes.RAST.CDS.1622 or Paraburkholderia_fungorum_MAG_02__testmultiplegenomes.RAST.CDS.929.
- H2O + 3-Deoxy-D-manno-octulosonate8-phosphate => Phosphate + KDO in the cytosol_0. 3-Deoxy-D-manno-octulosonate-8-phosphate 8-phosphohydrolase (EC 3.1.3.45), encoded by Paraburkholderia_fungorum_MAG_02__testmultiplegenomes.RAST.CDS.8537.
- CTP + KDO => PPi + H+ + CMP-KDO in the cytosol_0. CTP:3-deoxy-D-manno-octulosonate cytidylyltransferase (EC 2.7.7.38), encoded by Paraburkholderia_fungorum_MAG_02__testmultiplegenomes.RAST.CDS.3400.
- KDO-lipid IV(A) + CMP-KDO => CMP + kdo2-lipid iva + H+ in the cytosol_0. CMP 3 deoxy D manno oct 2 ulosonate KDO lipid IVA 3 deoxy D manno oct 2 ulosonate transferase (EC 2.4.99.13), encoded by unknown gene.
- kdo2-lipid iva + Dodecanoyl-ACP => Lauroyl-KDO2-lipid IV(A) + ACP in the cytosol_0. Endotoxin Synthesis (lauroyl transferase) (EC 2.3.1.-, 2.3.1.241), encoded by Paraburkholderia_fungorum_MAG_02__testmultiplegenomes.RAST.CDS.2878 or Paraburkholderia_fungorum_MAG_02__testmultiplegenomes.RAST.CDS.8363.
- Myristoyl-ACP + Lauroyl-KDO2-lipid IV(A) => kdo2-lipid a + ACP in the cytosol_0. Endotoxin Synthesis (myristoyl transferase) (EC 2.3.1.-), encoded by unknown gene.
- Lipid IV(A) + CMP-KDO => CMP + KDO-lipid IV(A) + H+ in the cytosol_0. CMP 3 deoxy D manno oct 2 ulosonate lipid IVA 3 deoxy D manno oct 2 ulosonate transferase (EC 2.4.99.12), encoded by unknown gene.
- UDP-N-acetylglucosamine + H+ + HMA => UDP-3-O-(beta-hydroxymyristoyl)-N-acetylglucosamine + ACP in the cytosol_0. 3 Hydroxytetradecanoly acyl carrier protein UDP N acetyl glucosamine 3 O 3 hydroxytetradecanoyltransferase (EC 2.3.1.129), encoded by (Paraburkholderia_fungorum_MAG_02__testmultiplegenomes.RAST.CDS.8081 or Paraburkholderia_fungorum_MAG_02__testmultiplegenomes.RAST.CDS.4078) or (Paraburkholderia_fungorum_MAG_02__testmultiplegenomes.RAST.CDS.6032 or Paraburkholderia_fungorum_MAG_02__testmultiplegenomes.RAST.CDS.5129 or Paraburkholderia_fungorum_MAG_02__testmultiplegenomes.RAST.CDS.2073 or Paraburkholderia_fungorum_MAG_02__testmultiplegenomes.RAST.CDS.1477 or Paraburkholderia_fungorum_MAG_02__testmultiplegenomes.RAST.CDS.3139 or Paraburkholderia_fungorum_MAG_02__testmultiplegenomes.RAST.CDS.5130).
- H2O + UDP-3-O-(beta-hydroxymyristoyl)-N-acetylglucosamine <=> Acetate + UDP-3-O-(beta-hydroxymyristoyl)-D-glucosamine in the cytosol_0. UDP 3 O 3R 3 hydroxymyristoyl N acetylglucosamine amidohydrolase (EC 3.5.1.108), encoded by Paraburkholderia_fungorum_MAG_02__testmultiplegenomes.RAST.CDS.5776.
- UDP-3-O-(beta-hydroxymyristoyl)-D-glucosamine + HMA => UDP-2,3-bis(3-hydroxytetradecanoyl)glucosamine + ACP in the cytosol_0. 3R 3 hydroxymyristoyl acyl carrier protein UDP 3 O 3R 3 hydroxymyristoyl alpha D glucosamine N acetyltransferase (EC 2.3.1.191), encoded by Paraburkholderia_fungorum_MAG_02__testmultiplegenomes.RAST.CDS.8079.
- UDP-2,3-bis(3-hydroxytetradecanoyl)glucosamine + Lipid X <=> UDP + Lipid A disaccharide in the cytosol_0. UDP 2 3 bis3 hydroxytetradecanoylglucosamine 2 3 bis 3 hydroxytetradecanoyl alpha D glucosaminyl 1 phosphate 2 3 bis3 hydroxytetradecanoyl glucosaminyltransferase (EC 2.4.1.182), encoded by Paraburkholderia_fungorum_MAG_02__testmultiplegenomes.RAST.CDS.8082.
- ATP + Lipid A disaccharide => ADP + H+ + Lipid IV(A) in the cytosol_0. ATP 2 3 2 3 tetrakis3 hydroxytetradecanoyl D glucosaminyl beta D 1 6 glucosaminyl alpha phosphate 4 O phosphotransferase (EC 2.7.1.130), encoded by Paraburkholderia_fungorum_MAG_02__testmultiplegenomes.RAST.CDS.3402.
- H2O + UDP-2,3-bis(3-hydroxytetradecanoyl)glucosamine => 2 H+ + UMP + Lipid X in the cytosol_0. UDP 2 3 bis3R 3 hydroxymyristoyl alpha D glucosamine 2 3 bis3R 3 hydroxymyristoyl beta D glucosaminyl 1 phosphate phosphohydrolase (EC 3.6.1.54), encoded by Paraburkholderia_fungorum_MAG_02__testmultiplegenomes.RAST.CDS.1501.
- Sedoheptulose7-phosphate => D-Glycero-D-manno-heptose7-phosphate in the cytosol_0. D glycero beta D manno heptose 7 phosphate aldose ketose isomerase (EC 5.3.1.28), encoded by unknown gene.
- ATP + D-Glycero-D-manno-heptose7-phosphate => ADP + H+ + D-Glycero-D-manno-heptose1-7-bisphosphate in the cytosol_0. ATP D glycero beta D manno heptose 7 phosphate 1 phosphotransferase (EC 2.7.1.167), encoded by (Paraburkholderia_fungorum_MAG_02__testmultiplegenomes.RAST.CDS.5194 or Paraburkholderia_fungorum_MAG_02__testmultiplegenomes.RAST.CDS.8653) or (Paraburkholderia_fungorum_MAG_02__testmultiplegenomes.RAST.CDS.8653 or Paraburkholderia_fungorum_MAG_02__testmultiplegenomes.RAST.CDS.5194).
- D-Glycero-D-manno-heptose1-7-bisphosphate + H2O => D-Glycero-D-manno-heptose1-phosphate + Phosphate in the cytosol_0. D glycero beta D manno heptose 1 7 bisphosphate 7 phosphohydrolase (EC 3.1.3.82), encoded by unknown gene.
- ATP + D-Glycero-D-manno-heptose1-phosphate => PPi + ADP-D-glycero-D-manno-heptose in the cytosol_0. ATP D glycero beta D manno heptose 1 phosphate adenylyltransferase (EC 2.7.7.70), encoded by (Paraburkholderia_fungorum_MAG_02__testmultiplegenomes.RAST.CDS.5194 or Paraburkholderia_fungorum_MAG_02__testmultiplegenomes.RAST.CDS.8653) or (Paraburkholderia_fungorum_MAG_02__testmultiplegenomes.RAST.CDS.5194 or Paraburkholderia_fungorum_MAG_02__testmultiplegenomes.RAST.CDS.8653).
- ADP-D-glycero-D-manno-heptose <=> ADP-L-glycero-D-manno-heptose in the cytosol_0. ADP-D-glycero-D-manno-heptose 6-epimerase (EC 5.1.3.20), encoded by Paraburkholderia_fungorum_MAG_02__testmultiplegenomes.RAST.CDS.5195.

Genes: Paraburkholderia_fungorum_MAG_02__testmultiplegenomes.RAST.CDS.3402, Paraburkholderia_fungorum_MAG_02__testmultiplegenomes.RAST.CDS.1622, Paraburkholderia_fungorum_MAG_02__testmultiplegenomes.RAST.CDS.929, Paraburkholderia_fungorum_MAG_02__testmultiplegenomes.RAST.CDS.5194, Paraburkholderia_fungorum_MAG_02__testmultiplegenomes.RAST.CDS.8653, Paraburkholderia_fungorum_MAG_02__testmultiplegenomes.RAST.CDS.8537, Paraburkholderia_fungorum_MAG_02__testmultiplegenomes.RAST.CDS.8082, Paraburkholderia_fungorum_MAG_02__testmultiplegenomes.RAST.CDS.8079, Paraburkholderia_fungorum_MAG_02__testmultiplegenomes.RAST.CDS.5776, Paraburkholderia_fungorum_MAG_02__testmultiplegenomes.RAST.CDS.3400, Paraburkholderia_fungorum_MAG_02__testmultiplegenomes.RAST.CDS.2878, Paraburkholderia_fungorum_MAG_02__testmultiplegenomes.RAST.CDS.8363, Paraburkholderia_fungorum_MAG_02__testmultiplegenomes.RAST.CDS.8081, Paraburkholderia_fungorum_MAG_02__testmultiplegenomes.RAST.CDS.4078, Paraburkholderia_fungorum_MAG_02__testmultiplegenomes.RAST.CDS.6032, Paraburkholderia_fungorum_MAG_02__testmultiplegenomes.RAST.CDS.5129, Paraburkholderia_fungorum_MAG_02__testmultiplegenomes.RAST.CDS.2073, Paraburkholderia_fungorum_MAG_02__testmultiplegenomes.RAST.CDS.1477, Paraburkholderia_fungorum_MAG_02__testmultiplegenomes.RAST.CDS.3139, Paraburkholderia_fungorum_MAG_02__testmultiplegenomes.RAST.CDS.5130, Paraburkholderia_fungorum_MAG_02__testmultiplegenomes.RAST.CDS.1501, Paraburkholderia_fungorum_MAG_02__testmultiplegenomes.RAST.CDS.5195

Subsystem: Lipopolysaccharide biosynthesis